EMBL GEMs Microbacterium hydrocarbonoxydans SA35: Transport
Organism: Microbacterium hydrocarbonoxydans SA35
86 reactions and 103 genes.
The model file names no subsystems; reactions are grouped by the subsystem or pathway that their identifiers have in BiGG, VMH, KEGG or MetaCyc, so a group may be only a fragment of its pathway.

1. 2  hydroxymethyl phenol transport inout via proton symport (2HXMPt6)
   H+ [extracellular space] + 2 Hydroxymethyl phenol [extracellular space] <=> H+ [cytosol] + 2 Hydroxymethyl phenol [cytosol]

2. 2 Phosphoglycolate transport inout via proton symport (2PGLYCt6)
   H+ [extracellular space] + 2-Phosphoglycolate [extracellular space] <=> 2-Phosphoglycolate [cytosol] + H+ [cytosol]

3. L arabinitol transport via passive diffusion (ABTt_1)
   L Arabinitol [extracellular space] <=> L Arabinitol [cytosol]

4. Acetoin transport via ABC system (ACTNabc)
   ATP [cytosol] + H2O [cytosol] + R Acetoin [extracellular space] => ADP [cytosol] + H+ [cytosol] + Phosphate [cytosol] + R Acetoin [cytosol]

5. Adenosine transport in via proton symport (ADNt2)
   Adenosine [extracellular space] + H+ [extracellular space] => Adenosine [cytosol] + H+ [cytosol]
   Genes: WP_045256595.1

6. L-arabinose transport via ABC system (ARBabc), EC 3.6.3.17
   ATP [cytosol] + H2O [cytosol] + L-Arabinose [extracellular space] => ADP [cytosol] + L-Arabinose [cytosol] + H+ [cytosol] + Phosphate [cytosol]
   Genes: WP_045257228.1 or (WP_045256507.1 and WP_045256889.1 and WP_082062163.1)

7. L-arabinose transport via proton symport (ARBt2r)
   L-Arabinose [extracellular space] + H+ [extracellular space] <=> L-Arabinose [cytosol] + H+ [cytosol]
   Genes: WP_045259051.1

8. Arbutin transport via PEPPyr PTS (ARBTpts)
   Phosphoenolpyruvate [cytosol] + Arbutin [extracellular space] => Arbutin 6-phosphate [cytosol] + Pyruvate [cytosol]

9. L asparagine reversible transport via proton symport (ASNt2r)
   L-Asparagine [extracellular space] + H+ [extracellular space] <=> L-Asparagine [cytosol] + H+ [cytosol]
   Genes: WP_082062090.1

10. Choline transport via ABC system (CHLabc)
   ATP [cytosol] + H2O [cytosol] + Choline [extracellular space] => ADP [cytosol] + Choline [cytosol] + H+ [cytosol] + Phosphate [cytosol]
   Genes: WP_045256711.1 and WP_045256712.1 and WP_045256713.1 and WP_045256714.1

11. Citrate transport in via Ca complex (CITt14)
   Calcium [extracellular space] + Citrate [extracellular space] + H+ [extracellular space] => Calcium [cytosol] + Citrate [cytosol] + H+ [cytosol]
   Genes: WP_045258884.1

12. Chloride transport via proton antiport (2:1) (periplasm) (CLt3r_2)
   H+ [cytosol] + 2 Chloride [extracellular space] <=> 2 Chloride [cytosol] + H+ [extracellular space]

13. Cytosine transport in via proton symport (CSNt2)
   Cytosine [extracellular space] + H+ [extracellular space] => Cytosine [cytosol] + H+ [cytosol]
   Genes: WP_045256595.1

14. Cytidine transport in via proton symport (CYTDt2)
   Cytidine [extracellular space] + H+ [extracellular space] => Cytidine [cytosol] + H+ [cytosol]

15. Diacetyl transport out via proton antiport (DACTt3)
   H+ [extracellular space] + Diacetyl [cytosol] => H+ [cytosol] + Diacetyl [extracellular space]

16. D-alanine transport via proton symport (DALAt2r)
   D-Alanine [extracellular space] + H+ [extracellular space] <=> D-Alanine [cytosol] + H+ [cytosol]
   Genes: WP_045257295.1

17. Dihydroxyacetone transport via facilitated diffusion (DHAt)
   Dihydroxyacetone [extracellular space] <=> Dihydroxyacetone [cytosol]

18. D-serine transport via proton symport (DSERt2)
   H+ [extracellular space] + D-Serine [extracellular space] <=> H+ [cytosol] + D-Serine [cytosol]
   Genes: WP_045257295.1

19. Iron (II) transport via ABC system (FE2abc)
   ATP [cytosol] + H2O [cytosol] + Fe2+ [extracellular space] => ADP [cytosol] + Fe2+ [cytosol] + H+ [cytosol] + Phosphate [cytosol]
   Genes: WP_045258322.1 or WP_082062196.1

20. Ferric iron uptake, plasma membrane (FE3t)
   Fe3+ [extracellular space] => Fe3+ [cytosol]
   Genes: WP_045258812.1 and WP_045258813.1 and WP_082062237.1

21. Folate transport via proton simport (FOLt)
   H+ [extracellular space] + Folate [extracellular space] <=> H+ [cytosol] + Folate [cytosol]

22. D-fructose transport via PEP:Pyr PTS (FRUpts)
   Phosphoenolpyruvate [cytosol] + D-Fructose [extracellular space] => D-Fructose 1-phosphate [cytosol] + Pyruvate [cytosol]
   Genes: WP_045257963.1 or (WP_045256045.1 and WP_045257963.1 and WP_082061993.1)

23. D-fructose transport in via proton symport (periplasm) (FRUt3)
   D-Fructose [periplasm] + H+ [periplasm] => D-Fructose [cytosol] + H+ [cytosol]
   Genes: WP_082062104.1

24. Fumarate reversible transport via symport (FUMt2r)
   Fumarate [extracellular space] + H+ [extracellular space] <=> Fumarate [cytosol] + H+ [cytosol]
   Genes: WP_045259270.1

25. D-galactonate transport via proton symport, reversible (GALCTNt2r)
   D-Galactonate [extracellular space] + H+ [extracellular space] <=> D-Galactonate [cytosol] + H+ [cytosol]
   Genes: WP_052676269.1

26. D galactose transport in via proton symport (GALt2)
   D-Galactose [extracellular space] + H+ [extracellular space] => D-Galactose [cytosol] + H+ [cytosol]
   Genes: WP_045259025.1 or WP_045259051.1

27. D-galacturonate transport via proton symport, reversible (GALURt2r)
   D-Galacturonate [extracellular space] + H+ [extracellular space] <=> D-Galacturonate [cytosol] + H+ [cytosol]
   Genes: WP_052676269.1

28. D-glucose transport via ABC system (GLCabc), EC 3.6.3.17
   ATP [cytosol] + H2O [cytosol] + D-Glucose [extracellular space] => ADP [cytosol] + D-Glucose [cytosol] + H+ [cytosol] + Phosphate [cytosol]
   Genes: WP_045255840.1 and WP_045257230.1 and WP_045257968.1

29. D-glucuronate transport via proton symport, reversible (GLCURt2r)
   D-Glucuronate [extracellular space] + H+ [extracellular space] <=> D-Glucuronate [cytosol] + H+ [cytosol]
   Genes: WP_052676269.1

30. L-glutamine transport via ABC system (GLNabc), EC 3.6.3.21
   ATP [cytosol] + H2O [cytosol] + L-Glutamine [extracellular space] => ADP [cytosol] + L-Glutamine [cytosol] + H+ [cytosol] + Phosphate [cytosol]
   Genes: (WP_045256102.1 and WP_045257851.1 and WP_045257853.1) or (WP_045256166.1 and WP_045256167.1 and WP_045256168.1) or (WP_045256100.1 and WP_045256102.1 and WP_045256909.1 and WP_045257852.1)

31. L-glutamate transport via ABC system (GLUabc), EC 3.6.3.21
   ATP [cytosol] + H2O [cytosol] + L-Glutamate [extracellular space] => ADP [cytosol] + L-Glutamate [cytosol] + H+ [cytosol] + Phosphate [cytosol]
   Genes: WP_045256909.1 and WP_052676244.1

32. L glutamate transport via proton symport  reversible (GLUt2r)
   L-Glutamate [extracellular space] + H+ [extracellular space] <=> L-Glutamate [cytosol] + H+ [cytosol]
   Genes: WP_045256378.1

33. Glucan transport via ATP transporter (GLUCAN2abc)
   ATP [cytosol] + H2O [cytosol] + Beta-1,3/1,4-glucan (Barley, n=6, Glc beta1->3,4 Glc) [extracellular space] => ADP [cytosol] + H+ [cytosol] + Phosphate [cytosol] + Beta-1,3/1,4-glucan (Barley, n=6, Glc beta1->3,4 Glc) [cytosol]

34. Glucan transport via ATP transporter (GLUCANabc)
   ATP [cytosol] + H2O [cytosol] + Beta-1,3/1,4-glucan (Barley, n=4, Glc beta1->3,4 Glc) [extracellular space] => ADP [cytosol] + H+ [cytosol] + Phosphate [cytosol] + Beta-1,3/1,4-glucan (Barley, n=4, Glc beta1->3,4 Glc) [cytosol]

35. Na+/glutamate symport (GLUt4)
   L-Glutamate [extracellular space] + Sodium [extracellular space] => L-Glutamate [cytosol] + Sodium [cytosol]
   Genes: WP_045256378.1

36. Glycine transport via ABC system (GLYabcpp)
   ATP [cytosol] + H2O [cytosol] + Glycine [periplasm] => ADP [cytosol] + Glycine [cytosol] + H+ [cytosol] + Phosphate [cytosol]
   Genes: WP_045257949.1 and WP_045257950.1 and WP_045257951.1 and WP_045258147.1 and WP_082062161.1

37. Glycine betaine transport via ABC system (GLYBabc)
   ATP [cytosol] + H2O [cytosol] + Glycine betaine [extracellular space] => ADP [cytosol] + Glycine betaine [cytosol] + H+ [cytosol] + Phosphate [cytosol]
   Genes: (WP_045256732.1 and WP_045256733.1 and WP_045256734.1) or (WP_045256711.1 and WP_045256712.1 and WP_045256713.1 and WP_045256714.1)

38. Glycine betaine transport via proton symport, reversible (GLYBt2r)
   Glycine betaine [extracellular space] + H+ [extracellular space] <=> Glycine betaine [cytosol] + H+ [cytosol]

39. Sn-Glycerol 3-phosphate transport via ABC system (GLYC3Pabc), EC 3.6.3.20
   ATP [cytosol] + H2O [cytosol] + Glycerol 3-phosphate [extracellular space] => ADP [cytosol] + Glycerol 3-phosphate [cytosol] + H+ [cytosol] + Phosphate [cytosol]
   Genes: (WP_045256491.1 and WP_045259134.1 and WP_045259339.1) or (WP_045255840.1 and WP_045256455.1 and WP_045256620.1 and WP_045259134.1) or (WP_045255840.1 and WP_045257482.1 and WP_045259133.1 and WP_082062023.1)

40. Glycerol transport via uniport (facilitated diffusion) (GLYCt1)
   Glycerol [extracellular space] => Glycerol [cytosol]
   Genes: WP_045258682.1

41. Hexadecanoate transport via proton symport (HDCAt2pp)
   H+ [periplasm] + Hexadecanoate (n-C16:0) [periplasm] => H+ [cytosol] + Hexadecanoate (n-C16:0) [cytosol]
   Genes: WP_082062120.1

42. Hexanesulfonate transport via ABC system (HEXSabc)
   ATP [cytosol] + H2O [cytosol] + Hexanesulfonate [extracellular space] => ADP [cytosol] + H+ [cytosol] + Phosphate [cytosol] + Hexanesulfonate [cytosol]

43. Ydroxyphenylacetate transport in via proton symporter (HPACt2r)
   H+ [extracellular space] + 4-Hydroxyphenylacetate [extracellular space] <=> H+ [cytosol] + 4-Hydroxyphenylacetate [cytosol]
   Genes: WP_045256755.1

44. Hydroquinone transport inout via proton symport (HQNt6)
   H+ [extracellular space] + Hydroquinone [extracellular space] <=> H+ [cytosol] + Hydroquinone [cytosol]

45. Inosine transport in via proton symport (INSt2)
   H+ [extracellular space] + Inosine [extracellular space] => H+ [cytosol] + Inosine [cytosol]
   Genes: WP_045256595.1

46. Potassium ABC transporter (Kabc), EC 3.6.3.12
   ATP [cytosol] + H2O [cytosol] + Potassium [extracellular space] => ADP [cytosol] + H+ [cytosol] + Potassium [cytosol] + Phosphate [cytosol]
   Genes: WP_045256857.1 and WP_045256858.1 and WP_045256859.1

47. Lactose transport via ABC system (import) (LCTSabc)
   ATP [cytosol] + H2O [cytosol] + Lactose [extracellular space] => ADP [cytosol] + H+ [cytosol] + Lactose [cytosol] + Phosphate [cytosol]
   Genes: (WP_045256490.1 and WP_045256621.1 and WP_082062163.1) or (WP_045257663.1 and WP_045257684.1 and WP_045257686.1)

48. L LACt3 (L_LACt3)
   L-Lactate [cytosol] + H+ [extracellular space] => H+ [cytosol] + L-Lactate [extracellular space]
   Genes: WP_045257202.1

49. Laminoribiose transport via ABC-transporter (LMN2abc)
   ATP [cytosol] + H2O [cytosol] + Laminaribiose [extracellular space] => ADP [cytosol] + H+ [cytosol] + Phosphate [cytosol] + Laminaribiose [cytosol]

50. L malate reversible transport via proton symport (MALt2r)
   H+ [extracellular space] + L-Malate [extracellular space] <=> H+ [cytosol] + L-Malate [cytosol]
   Genes: WP_045259270.1

51. Maltose transport via ABC system (MALTabc), EC 3.6.3.19
   ATP [cytosol] + H2O [cytosol] + Maltose [extracellular space] => ADP [cytosol] + H+ [cytosol] + Maltose [cytosol] + Phosphate [cytosol]
   Genes: (WP_045255840.1 and WP_045257230.1 and WP_045257968.1) or (WP_045257239.1 and WP_045257240.1 and WP_045257741.1)

52. MALTHPabc
   ATP [cytosol] + H2O [cytosol] + Maltoheptaose [extracellular space] => ADP [cytosol] + H+ [cytosol] + Maltoheptaose [cytosol] + Phosphate [cytosol]
   Genes: WP_045255840.1 and WP_045257230.1 and WP_045257968.1

53. Mannotetraose transport via ABC transporter (MANTTRabc)
   ATP [cytosol] + H2O [cytosol] + Mannotetraose [extracellular space] => ADP [cytosol] + H+ [cytosol] + Phosphate [cytosol] + Mannotetraose [cytosol]

54. L-methionine transport via ABC system (METabc)
   ATP [cytosol] + H2O [cytosol] + L-Methionine [extracellular space] => ADP [cytosol] + H+ [cytosol] + L-Methionine [cytosol] + Phosphate [cytosol]
   Genes: WP_045255998.1 and WP_045256000.1 and WP_045256079.1

55. Magnesium transport in/out via permease (no H+) (MGt5)
   Magnesium [extracellular space] => Magnesium [cytosol]
   Genes: WP_045256741.1 or WP_045259015.1

56. Manganese transport via ABC system (MNabc), EC 3.6.3.35
   ATP [cytosol] + H2O [cytosol] + Mn2+ [extracellular space] => ADP [cytosol] + H+ [cytosol] + Mn2+ [cytosol] + Phosphate [cytosol]
   Genes: WP_045257259.1

57. Mannitol transport via PEP:Pyr PTS (MNLpts)
   Phosphoenolpyruvate [cytosol] + D-Mannitol [extracellular space] => D-Mannitol 1-phosphate [cytosol] + Pyruvate [cytosol]
   Genes: WP_045256041.1 and WP_045256045.1 and WP_082061993.1

58. Manganese transport in via proton symport (MNt2)
   H+ [extracellular space] + Mn2+ [extracellular space] => H+ [cytosol] + Mn2+ [cytosol]
   Genes: WP_045257071.1 or WP_082062231.1

59. Sodium proton antiporter (H:NA is 2) (NAt3_2)
   Sodium [cytosol] + 2 H+ [extracellular space] => 2 H+ [cytosol] + Sodium [extracellular space]
   Genes: WP_045256379.1 or WP_045259333.1

60. Nitrate transport in via proton symport (NO3t2)
   H+ [extracellular space] + Nitrate [extracellular space] => H+ [cytosol] + Nitrate [cytosol]

61. O-antigen unit (O5) translocase (OAO5t3pp)
   H+ [periplasm] + Undecaprenyl diphosphate galactose-rhamnose-mannose-abequose-acetyl [cytosol] => H+ [cytosol] + Undecaprenyl diphosphate galactose-rhamnose-mannose-abequose-acetyl [periplasm]

62. O-antigen unit (O5) translocase (OAO5t3ex)
   Undecaprenyl diphosphate galactose-rhamnose-mannose-abequose-acetyl [periplasm] => Undecaprenyl diphosphate galactose-rhamnose-mannose-abequose-acetyl [extracellular space]

63. Phosphate transport via ABC system (PIabc), EC 3.6.3.27
   ATP [cytosol] + H2O [cytosol] + Phosphate [extracellular space] => ADP [cytosol] + H+ [cytosol] + 2 Phosphate [cytosol]
   Genes: WP_045255812.1

64. L-proline transport via ABC system (PROabc)
   ATP [cytosol] + H2O [cytosol] + L-Proline [extracellular space] => ADP [cytosol] + H+ [cytosol] + Phosphate [cytosol] + L-Proline [cytosol]
   Genes: (WP_045256732.1 and WP_045256733.1 and WP_045256734.1) or (WP_045256711.1 and WP_045256712.1 and WP_045256713.1 and WP_045256714.1)

65. Raffinose transport in via proton symport (RAFFINt2)
   H+ [extracellular space] + Raffinose [extracellular space] => H+ [cytosol] + Raffinose [cytosol]

66. D-ribose transport via ABC system (RIBabc), EC 3.6.3.17
   ATP [cytosol] + H2O [cytosol] + D-Ribose [extracellular space] => ADP [cytosol] + H+ [cytosol] + Phosphate [cytosol] + D-Ribose [cytosol]
   Genes: (WP_045255840.1 and WP_045257230.1 and WP_045257968.1) or (WP_045256522.1 and WP_045256523.1 and WP_045256524.1 and WP_052676209.1)

67. L-serine transport via ABC system (periplasm) (SERabcpp)
   ATP [cytosol] + H2O [cytosol] + L-Serine [periplasm] => ADP [cytosol] + H+ [cytosol] + Phosphate [cytosol] + L-Serine [cytosol]
   Genes: WP_045257949.1 and WP_045257950.1 and WP_045257951.1 and WP_045258147.1 and WP_082062161.1

68. L serine reversible transport via proton symport (SERt2r)
   H+ [extracellular space] + L-Serine [extracellular space] <=> H+ [cytosol] + L-Serine [cytosol]
   Genes: WP_045257295.1

69. SKMt2
   H+ [extracellular space] + Shikimate [extracellular space] <=> H+ [cytosol] + Shikimate [cytosol]
   Genes: WP_045258031.1

70. Sulfate transport in via proton symport (SO4t2)
   H+ [extracellular space] + Sulfate [extracellular space] => H+ [cytosol] + Sulfate [cytosol]
   Genes: WP_045256793.1

71. Sucrose ABC transporter (periplasm) (SUCRabcpp_syn)
   ATP [cytosol] + H2O [cytosol] + Sucrose [periplasm] => ADP [cytosol] + H+ [cytosol] + Phosphate [cytosol] + Sucrose [cytosol]
   Genes: WP_045255764.1 and WP_045255765.1 and WP_045255766.1 and WP_045255840.1

72. Tartrate/succinate antiporter (TARTRt7)
   Succinate [cytosol] + L-tartrate [extracellular space] <=> L-tartrate [cytosol] + Succinate [extracellular space]
   Genes: WP_045256755.1

73. Trehalose  transport via ABC system (TREabc)
   ATP [cytosol] + H2O [cytosol] + Trehalose [extracellular space] => ADP [cytosol] + H+ [cytosol] + Phosphate [cytosol] + Trehalose [cytosol]
   Genes: WP_045255840.1 and WP_045257230.1 and WP_045257968.1

74. Uracil transport in via proton symport (URAt2)
   H+ [extracellular space] + Uracil [extracellular space] => H+ [cytosol] + Uracil [cytosol]
   Genes: WP_045256903.1

75. Xanthine transport in via proton symport (XANt2)
   H+ [extracellular space] + Xanthine [extracellular space] => H+ [cytosol] + Xanthine [cytosol]
   Genes: WP_045257112.1

76. Xylotriose ABC transport (XYL3abc)
   ATP [cytosol] + H2O [cytosol] + Xylotriose [extracellular space] => ADP [cytosol] + H+ [cytosol] + Phosphate [cytosol] + Xylotriose [cytosol]

77. D-xylose transport via ABC system (XYLabc)
   ATP [cytosol] + H2O [cytosol] + D-Xylose [extracellular space] => ADP [cytosol] + H+ [cytosol] + Phosphate [cytosol] + D-Xylose [cytosol]
   Genes: (WP_045255840.1 and WP_045257230.1 and WP_045257968.1) or (WP_045255994.1 and WP_045257291.1 and WP_045257292.1)

78. Oligo-xylan ABC transport (XYLANabc)
   ATP [cytosol] + H2O [cytosol] + Xylan (4 backbone units, 1 glcur side chain) [extracellular space] => ADP [cytosol] + H+ [cytosol] + Phosphate [cytosol] + Xylan (4 backbone units, 1 glcur side chain) [cytosol]

79. Xylobiose ABC transport (XYLBabc)
   ATP [cytosol] + H2O [cytosol] + Xylobiose [extracellular space] => ADP [cytosol] + H+ [cytosol] + Phosphate [cytosol] + Xylobiose [cytosol]

80. D-xylose transport in via proton symport (XYLt2)
   H+ [extracellular space] + D-Xylose [extracellular space] => H+ [cytosol] + D-Xylose [cytosol]
   Genes: WP_045259051.1

81. Cobalt transport via ABC system (COabc)
   ATP [cytosol] + H2O [cytosol] + Co2+ [extracellular space] => ADP [cytosol] + Co2+ [cytosol] + H+ [cytosol] + Phosphate [cytosol]
   Genes: (WP_045256938.1 and WP_045256939.1) or (WP_045256938.1 and WP_045257464.1)

82. Cobalt (Co+2) transport via diffusion (extracellular to cytoplasm) (COBALTt5)
   Co2+ [cytosol] <=> Co2+ [extracellular space]
   Genes: WP_045256741.1

83. Copper transport via ABC system (Cuabc), EC 3.6.3.4
   ATP [cytosol] + H2O [cytosol] + Cu2+ [extracellular space] => ADP [cytosol] + Cu2+ [cytosol] + H+ [cytosol] + Phosphate [cytosol]
   Genes: WP_045257777.1

84. Copper export via ATPase (Cut1), EC 3.6.3.4
   ATP [cytosol] + Cu2+ [cytosol] + H2O [cytosol] => ADP [cytosol] + H+ [cytosol] + Phosphate [cytosol] + Cu2+ [extracellular space]
   Genes: WP_045257777.1 or WP_082062145.1 or WP_082062219.1

85. Zinc transport out via antiport (ZN2t4)
   Zinc [cytosol] + H+ [extracellular space] + Potassium [extracellular space] => H+ [cytosol] + Potassium [cytosol] + Zinc [extracellular space]
   Genes: WP_045256063.1

86. Zinc transport via ABC system (ZNabc), EC 3.6.3.5
   ATP [cytosol] + H2O [cytosol] + Zinc [extracellular space] => ADP [cytosol] + H+ [cytosol] + Phosphate [cytosol] + Zinc [cytosol]
   Genes: WP_045257259.1